Organism: Corynebacterium genitalium ATCC 33030. Proteins placed by automatic annotation (unreviewed entries).

Sub-pathway: isopentenyl diphosphate from 1-deoxy-D-xylulose 5-phosphate
Step 1 of 6: 1-deoxy-D-xylulose-5-phosphate reductoisomerase (EC 1.1.1.267). Genes: dxr (HMPREF0291_11366, D7WF28)
  2-C-methyl-D-erythritol 4-phosphate + NADP(+) = 1-deoxy-D-xylulose 5-phosphate + NADPH + H(+) [RHEA:13717]
Step 2 of 6: 2-C-methyl-D-erythritol 4-phosphate cytidylyltransferase (EC 2.7.7.60). Genes: ispD (HMPREF0291_10886, D7WA11)
  2-C-methyl-D-erythritol 4-phosphate + CTP + H(+) = 4-CDP-2-C-methyl-D-erythritol + diphosphate [RHEA:13429]
Step 3 of 6: 4-(cytidine 5'-diphospho)-2-C-methyl-D-erythritol kinase (EC 2.7.1.148). Genes: ispE (HMPREF0291_12087, D7WE75)
  4-CDP-2-C-methyl-D-erythritol + ATP = 4-CDP-2-C-methyl-D-erythritol 2-phosphate + ADP + H(+) [RHEA:18437]
Step 4 of 6: 2-C-methyl-D-erythritol 2,4-cyclodiphosphate synthase (EC 4.6.1.12). Genes: ispF (HMPREF0291_10887, D7WA12)
  4-CDP-2-C-methyl-D-erythritol 2-phosphate = 2-C-methyl-D-erythritol 2,4-cyclic diphosphate + CMP [RHEA:23864]
Step 5 of 6: (E)-4-hydroxy-3-methylbut-2-enyl-diphosphate synthase (flavodoxin) (EC 1.17.7.3). Genes: ispG (HMPREF0291_11368, D7WF30)
  (2E)-4-hydroxy-3-methylbut-2-enyl diphosphate + oxidized [flavodoxin] + H2O + 2 H(+) = 2-C-methyl-D-erythritol 2,4-cyclic diphosphate + reduced [flavodoxin] [RHEA:43604]
Step 6 of 6: 4-hydroxy-3-methylbut-2-enyl diphosphate reductase (EC 1.17.7.4). Genes: ispH (HMPREF0291_12008, D7WDX0)
  dimethylallyl diphosphate + 2 oxidized [2Fe-2S]-[ferredoxin] + H2O = (2E)-4-hydroxy-3-methylbut-2-enyl diphosphate + 2 reduced [2Fe-2S]-[ferredoxin] + 2 H(+) [RHEA:24825]
  isopentenyl diphosphate + 2 oxidized [2Fe-2S]-[ferredoxin] + H2O = (2E)-4-hydroxy-3-methylbut-2-enyl diphosphate + 2 reduced [2Fe-2S]-[ferredoxin] + 2 H(+) [RHEA:24488]

Pathway: isopentenyl diphosphate biosynthesis via DXP pathway (isoprenoid biosynthesis) in Corynebacterium genitalium ATCC 33030.
